One subsystem of EMBL GEMs Leptolyngbya ohadii IS1, a genome-scale metabolic model of Leptolyngbya ohadii IS1: 3 reactions and 1 gene.
The model file names no subsystems; reactions are grouped by the subsystem or pathway that their identifiers have in BiGG, VMH, KEGG or MetaCyc, so a group may be only a fragment of its pathway.

1. Dihydropyrimidinase (5,6-dihydrouracil), EC 3.5.2.2
   5,6-dihydrouracil + H2O → H+ + N-Carbamoyl-beta-alanine  (cytosol)

2. B-ureidopropionase, EC 3.5.1.6
   2 H+ + H2O + N-Carbamoyl-beta-alanine → Beta-Alanine + CO2 + Ammonium  (cytosol)
   Genes: WP_088891381.1

3. Dihydrouracil dehydrogenase (NADP), EC 1.3.1.2
   5,6-dihydrouracil + Nicotinamide adenine dinucleotide phosphate ⇌ H+ + Nicotinamide adenine dinucleotide phosphate - reduced + Uracil  (cytosol)

Subsystem: Pyrimidine catabolism